Gluconeogenesis in Humibacillus xanthopallidus

Class: Carbohydrate biosynthesis. Proteins placed by automatic annotation (unreviewed entries).

Member: phosphoenolpyruvate carboxykinase (GTP) (EC 4.1.1.32). Genes: pckG (FBY41_1049, A0A543I250)
  oxaloacetate + GTP = phosphoenolpyruvate + GDP + CO2 [RHEA:10388]
Member: fructose-bisphosphatase (EC 3.1.3.11). Genes: FBY41_2168 (A0A543HV31)
  beta-D-fructose 1,6-bisphosphate + H2O = beta-D-fructose 6-phosphate + phosphate [RHEA:11064]
Member: pyruvate, water dikinase (EC 2.7.9.2). Genes: FBY41_1907 (A0A543HU50)
  pyruvate + ATP + H2O = phosphoenolpyruvate + AMP + phosphate + 2 H(+) [RHEA:11364]
Member: triose-phosphate isomerase (EC 5.3.1.1). Genes: tpiA (FBY41_3588, A0A543HIQ5)
  D-glyceraldehyde 3-phosphate = dihydroxyacetone phosphate [RHEA:18585]
